Organism: Falcunculus frontatus. Proteins placed by automatic annotation (unreviewed entries).

Member: phosphatidylinositol-4,5-bisphosphate 3-kinase (EC 2.7.1.153); non-specific serine/threonine protein kinase (EC 2.7.11.1); phosphatidylinositol 3-kinase (EC 2.7.1.137); phosphatidylinositol-4-phosphate 3-kinase (EC 2.7.1.154). Genes: Pik3cg (FALFRO_R03550, A0A7K6LSN8)
  a 1,2-diacyl-sn-glycero-3-phospho-(1D-myo-inositol-4,5-bisphosphate) + ATP = a 1,2-diacyl-sn-glycero-3-phospho-(1D-myo-inositol-3,4,5-trisphosphate) + ADP + H(+) [RHEA:21292]
  L-seryl-[protein] + ATP = O-phospho-L-seryl-[protein] + ADP + H(+) [RHEA:17989]
  a 1,2-diacyl-sn-glycero-3-phospho-(1D-myo-inositol) + ATP = a 1,2-diacyl-sn-glycero-3-phospho-(1D-myo-inositol-3-phosphate) + ADP + H(+) [RHEA:12709]
  a 1,2-diacyl-sn-glycero-3-phospho-(1D-myo-inositol 4-phosphate) + ATP = a 1,2-diacyl-sn-glycero-3-phospho-(1D-myo-inositol-3,4-bisphosphate) + ADP + H(+) [RHEA:18373]
Member: phosphatidylinositol-4,5-bisphosphate 3-kinase (EC 2.7.1.153); phosphatidylinositol 3-kinase (EC 2.7.1.137). Genes: Pik3cd (FALFRO_R08351, A0A7K6L1Q5)
  a 1,2-diacyl-sn-glycero-3-phospho-(1D-myo-inositol-4,5-bisphosphate) + ATP = a 1,2-diacyl-sn-glycero-3-phospho-(1D-myo-inositol-3,4,5-trisphosphate) + ADP + H(+) [RHEA:21292]
  1-octadecanoyl-2-(5Z,8Z,11Z,14Z)-eicosatetraenoyl-sn-glycero-3-phospho-1D-myo-inositol 4,5-bisphosphate + ATP = 1-octadecanoyl-2-(5Z,8Z,11Z,14Z-eicosatetraenoyl)-sn-glycero-3-phospho-(1D-myo-inositol 3,4,5-triphosphate) + ADP + H(+) [RHEA:43396]
  a 1,2-diacyl-sn-glycero-3-phospho-(1D-myo-inositol) + ATP = a 1,2-diacyl-sn-glycero-3-phospho-(1D-myo-inositol-3-phosphate) + ADP + H(+) [RHEA:12709]

Pathway: phosphatidylinositol phosphate biosynthesis (phospholipid metabolism) in Falcunculus frontatus.
